# Protein homeostasis > autophagy > nucleation complexes > regulatory kinase component VPS15

Organism: Oryza brachyantha
Source: MapMan bin assignment (PLAZA 5.0)

Genes assigned to this bin (1):
- LOC102708417 (serine/threonine-protein kinase VPS15)

Identifier: 19.3.2.4
Parent bin: Protein homeostasis > autophagy > nucleation complexes
